One subsystem of EMBL GEMs Corynebacterium uterequi DSM 45634, a genome-scale metabolic model of Corynebacterium uterequi DSM 45634: 14 reactions and 11 genes.
The model file names no subsystems; reactions are grouped by the subsystem or pathway that their identifiers have in BiGG, VMH, KEGG or MetaCyc, so a group may be only a fragment of its pathway.

1. Homoserine O trans acetylase, EC 2.3.1.31
   Acetyl-CoA + L-Homoserine <=> Coenzyme A + O Acetyl L homoserine  (cytosol)
   Genes: WP_047259056.1

2. Metb1, EC 2.5.1.48
   L-Cysteine + O Acetyl L homoserine => Acetate + L-Cystathionine + H+  (cytosol)

3. Cystathionine b-lyase, EC 4.4.1.8
   L-Cystathionine + H2O => L-Homocysteine + Ammonium + Pyruvate  (cytosol)
   Genes: WP_047259057.1 or WP_047259977.1

4. Adenosylhomocysteinase, EC 3.3.1.1
   S-Adenosyl-L-homocysteine + H2O <=> Adenosine + L-Homocysteine  (cytosol)
   Genes: WP_047259101.1

5. Homocysteine S-methyltransferase, EC 2.1.1.10
   S-Adenosyl-L-methionine + L-Homocysteine => S-Adenosyl-L-homocysteine + H+ + L-Methionine  (cytosol)
   Genes: WP_047258893.1 or WP_047259454.1

6. S-adenosylhomocysteine nucleosidase, EC 3.2.2.9
   S-Adenosyl-L-homocysteine + H2O => Adenine + S-Ribosyl-L-homocysteine  (cytosol)
   Genes: WP_047260270.1

7. Cytosine 5 methyltransferase, EC 2.1.1.37
   S-Adenosyl-L-methionine + Cytosine <=> S-Adenosyl-L-homocysteine + H+ + 5-Methylcytosine  (cytosol)

8. Methionine adenosyltransferase, EC 2.5.1.6
   ATP + H2O + L-Methionine => S-Adenosyl-L-methionine + Phosphate + Diphosphate  (cytosol)
   Genes: WP_047259637.1

9. Methionine oxidation (spontaneous)
   Hydrogen peroxide + L-Methionine => H2O + L-Methionine Sulfoxide  (cytosol)
   Genes: none (spontaneous)

10. L-methionine-S-oxide reductase, EC 1.8.4.14
   L-Methionine Sulfoxide + Reduced thioredoxin => H2O + L-Methionine + Oxidized thioredoxin  (cytosol)
   Genes: WP_047260373.1 and WP_047260390.1

11. Methionine oxidation 2 (spontaneous)
   Hydrogen peroxide + L-Methionine => H2O + L-methionine-R-sulfoxide  (cytosol)
   Genes: none (spontaneous)

12. L-methionine-R-sulfoxide reductase, EC 1.8.4.14
   L-methionine-R-sulfoxide + Reduced thioredoxin => H2O + L-Methionine + Oxidized thioredoxin  (cytosol)
   Genes: WP_047259703.1

13. Homocysteine Methyltransferase, EC 2.1.1.10
   L-Homocysteine + S-Methyl-L-methionine => H+ + 2 L-Methionine  (cytosol)
   Genes: WP_047259454.1

14. METS, EC 2.1.1.13
   5-Methyltetrahydrofolate + L-Homocysteine => L-Methionine + 5,6,7,8-Tetrahydrofolate  (cytosol)

Genes: WP_047259101.1, WP_047260270.1, WP_047259057.1, WP_047259977.1, WP_047258893.1, WP_047259454.1, WP_047259056.1, WP_047259637.1, WP_047260373.1, WP_047260390.1, WP_047259703.1

Subsystem: Methionine Metabolism